A KEGG organism pathway
Organism: Methanosarcina lacustris (Prokaryotes > Archaea > Methanobacteriota > Methanosarcina)
Derived from the reference map by orthology, which does not show that the pathway is active here.

Genes
  MSLAZ_1809: Imp4 family protein [K14561]
  MSLAZ_0206: rRNA biogenesis protein Nop5/Nop56 [K14564]
  MSLAZ_0479: Ribosome biogenesis protein Nop10 [K11130]
  MSLAZ_2552: Ribonuclease P protein component 1 [K03538; EC 3.1.26.5]
  MSLAZ_1801: Ribonuclease P protein component 2 [K03537; EC 3.1.26.5]
  MSLAZ_1800: Ribonuclease P protein component 3 [K03539; EC 3.1.26.5]
  MSLAZ_0970: GTP-binding protein, gtp1/obg family [K06943]
  MSLAZ_0643: NMD protein affecting ribosome stability and mRNA decay [K07562]
  MSLAZ_2753: Eukaryotic translation initiation factor 6 [K03264]
  MSLAZ_1803: Shwachman-Bodian-Diamond syndrome protein [K14574]
  MSLAZ_2238: AMP/CMP kinase AK6 [K18532; EC 2.7.4.3]
  MSLAZ_2578: Serine/threonine-protein kinase RIO1 [K07178; EC 2.7.11.1]
  MSLAZ_2138: Serine/threonine protein kinase [K07179; EC 2.7.11.1]

This pathway is Ribosome biogenesis in eukaryotes - Methanosarcina lacustris.
KEGG pathway mls03008
Class: Genetic Information Processing > Translation
